Organism: Candidatus Koribacter versatilis Ellin345, genome GCF_000014005.1 (Acidobacteriota); 3 of 5 orthologous groups of one pathway present.

- XapA, Purine nucleoside phosphorylase (COG0005; EC 2.4.2.1): ACID345_RS13525 (WP_011523428.1, 292 aa), ACID345_RS15755 (WP_011523857.1, 280 aa)
  (1) a purine D-ribonucleoside + phosphate = a purine nucleobase + alpha-D-ribose 1-phosphate. (2) a purine 2'-deoxy-D-ribonucleoside + phosphate = a purine nucleobase + 2-deoxy-alpha-D-ribose 1-phosphate
- Apt, Adenine/guanine phosphoribosyltransferases (COG0503; EC 2.4.2.7): ACID345_RS18665 (WP_011524408.1, 182 aa)
  AMP + diphosphate = 5-phospho-alpha-D-ribose 1-diphosphate + adenine
- HptA, Hypoxanthine-guanine phosphoribosyltransferase (COG0634; EC 2.4.2.8): ACID345_RS00325 (WP_011520870.1, 184 aa), ACID345_RS15770 (WP_011523860.1, 172 aa)
  IMP + diphosphate = hypoxanthine + 5-phospho-alpha-D-ribose 1-diphosphate
Not found in this genome: DeoD (COG0813), Hpt1 (COG2236)

Pathway or system: Purine salvage.
